Organism: Haloactinopolyspora alba. Proteins placed by automatic annotation (unreviewed entries).

Sub-pathway: 5-aminolevulinate from L-glutamyl-tRNA(Glu)
Step 1 of 2: glutamyl-tRNA reductase (EC 1.2.1.70). Genes: hemA (CLV30_12654, A0A2P8DGQ2)
  (S)-4-amino-5-oxopentanoate + tRNA(Glu) + NADP(+) = L-glutamyl-tRNA(Glu) + NADPH + H(+) [RHEA:12344]
Step 2 of 2: glutamate-1-semialdehyde 2,1-aminomutase (EC 5.4.3.8). Genes: hemL (CLV30_12645, A0A2P8DGS3)
  (S)-4-amino-5-oxopentanoate = 5-aminolevulinate [RHEA:14265]

Sub-pathway: coproporphyrinogen-III from 5-aminolevulinate
Step 1 of 4: porphobilinogen synthase (EC 4.2.1.24). Genes: CLV30_12651 (A0A2P8DGQ0)
  2 5-aminolevulinate = porphobilinogen + 2 H2O + H(+) [RHEA:24064]
Step 4 of 4: uroporphyrinogen decarboxylase (EC 4.1.1.37). Genes: hemE (CLV30_107230, A0A2P8E2N5)
  uroporphyrinogen III + 4 H(+) = coproporphyrinogen III + 4 CO2 [RHEA:19865]

Pathway: protoporphyrin-IX biosynthesis (porphyrin-containing compound metabolism) in Haloactinopolyspora alba.
